Protein lipoylation via endogenous pathway in Tropicimonas sediminicola

Class: Protein modification. Proteins placed by automatic annotation (unreviewed entries).

Sub-pathway: protein N(6)-(lipoyl)lysine from octanoyl-[acyl-carrier-protein]
Step 1 of 2: lipoyl(octanoyl) transferase (EC 2.3.1.181). Genes: lipB (SAMN05421757_102719, A0A239FMA5)
  octanoyl-[ACP] + L-lysyl-[protein] = N(6)-octanoyl-L-lysyl-[protein] + holo-[ACP] + H(+) [RHEA:17665]
Step 2 of 2: lipoyl synthase (EC 2.8.1.8). Genes: lipA (SAMN05421757_10251, A0A239EAQ1)
  [[Fe-S] cluster scaffold protein carrying a second [4Fe-4S](2+) cluster] + N(6)-octanoyl-L-lysyl-[protein] + 2 oxidized [2Fe-2S]-[ferredoxin] + 2 S-adenosyl-L-methionine + 4 H(+) = [[Fe-S] cluster scaffold protein] + N(6)-[(R)-dihydrolipoyl]-L-lysyl-[protein] + 4 Fe(3+) + 2 hydrogen sulfide + 2 5'-deoxyadenosine + 2 L-methionine + 2 reduced [2Fe-2S]-[ferredoxin] [RHEA:16585]
